# Vitamin B6 metabolism - Flavobacterium commune
KEGG pathway fcm00750
Organism: Flavobacterium commune (Prokaryotes > Bacteria > Bacteroidota > Flavobacterium)
Derived from the reference map by orthology, which does not show that the pathway is active here.
Class: Metabolism > Metabolism of cofactors and vitamins

[Reactions]
2-Oxo-3-hydroxy-4-phosphobutanoate <=> O-Phospho-4-hydroxy-L-threonine. O-Phospho-4-hydroxy-L-threonine + 2-Oxoglutarate <=> 2-Oxo-3-hydroxy-4-phosphobutanoate + L-Glutamate (R05085, EC 2.6.1.52). Catalysed by phosphoserine aminotransferase: BIW12_15540.
3-Amino-2-oxopropyl phosphate => Pyridoxine phosphate. 3-Amino-2-oxopropyl phosphate + 1-Deoxy-D-xylulose 5-phosphate <=> Pyridoxine phosphate + Orthophosphate + 2 H2O (R05838, EC 2.6.99.2). Catalysed by pyridoxine 5-phosphate synthase: BIW12_08915.
Pyridoxine phosphate => Pyridoxal phosphate. Pyridoxine phosphate + Oxygen <=> Hydrogen peroxide + Pyridoxal phosphate (R00278, EC 1.4.3.5). Catalysed by pyridoxamine 5'-phosphate oxidase: BIW12_00585.
O-Phospho-4-hydroxy-L-threonine => 4-Hydroxy-L-threonine. O-Phospho-4-hydroxy-L-threonine + H2O <=> 4-Hydroxy-L-threonine + Orthophosphate (R05086, EC 4.2.3.1). Catalysed by threonine synthase: BIW12_14055.
Pyridoxine <=> Pyridoxal. Pyridoxine + Oxygen <=> Pyridoxal + Hydrogen peroxide (R01711, EC 1.4.3.5). Catalysed by pyridoxamine 5'-phosphate oxidase: BIW12_00585.
Pyridoxamine phosphate => Pyridoxal phosphate. Pyridoxamine phosphate + H2O + Oxygen <=> Pyridoxal phosphate + Ammonia + Hydrogen peroxide (R00277, EC 1.4.3.5). Catalysed by pyridoxamine 5'-phosphate oxidase: BIW12_00585.
Pyridoxamine <=> Pyridoxal. Pyridoxamine + H2O + Oxygen <=> Pyridoxal + Ammonia + Hydrogen peroxide (R01710, EC 1.4.3.5). Catalysed by pyridoxamine 5'-phosphate oxidase: BIW12_00585.
